AGORA2 Vibrio harveyi 1DA3: Transport, periplasmatic (part 2 of 2)
Organism: Vibrio harveyi 1DA3
288 reactions.

140. Glycyl-L-tyrosine diffusion extracellular to periplasm
   Glycyl-L-tyrosine [extracellular space] <-> Glycyl-L-tyrosine [periplasm]

141. Glycyl-L-tyrosine transport via ABC system, periplasmatic
   ATP [cytosol] + Glycyl-L-tyrosine [periplasm] + H2O [cytosol] -> ADP [cytosol] + Glycyl-L-tyrosine [cytosol] + H+ [cytosol] + phosphate [cytosol]

142. Glycine diffusion extracellular to periplasm
   Glycine [extracellular space] <-> Glycine [periplasm]

143. Water diffusion extracellular to periplasm
   H2O [extracellular space] <-> H2O [periplasm]

144. H2O Transport via Diffusion, periplasmatic
   H2O [periplasm] <-> H2O [cytosol]

145. Hexadecanoate (n-C16:0) diffusion extracellular to periplasm
   Hexadecanoate (n-C16:0) [extracellular space] <-> Hexadecanoate (n-C16:0) [periplasm]

146. Hexadecanoate transport via proton symport, periplasmatic
   H+ [periplasm] + Hexadecanoate (n-C16:0) [periplasm] -> H+ [cytosol] + Hexadecanoate (n-C16:0) [cytosol]

147. Mercury (Hg+2) ABC transporter, periplasmatic
   ATP [cytosol] + H2O [cytosol] + Hg2+ [cytosol] -> ADP [cytosol] + H+ [cytosol] + Hg2+ [periplasm] + phosphate [cytosol]

148. Hg2+ diffusion extracellular to periplasm
   Hg2+ [extracellular space] <-> Hg2+ [periplasm]

149. L-histidine diffusion extracellular to periplasm
   L-histidine [extracellular space] <-> L-histidine [periplasm]

150. L-histidine transport via ABC system, periplasmatic, EC 3.6.3.21
   ATP [cytosol] + H2O [cytosol] + L-histidine [periplasm] -> ADP [cytosol] + H+ [cytosol] + L-histidine [cytosol] + phosphate [cytosol]

151. Hypoxanthine diffusion extracellular to periplasm
   Hypoxanthine [extracellular space] <-> Hypoxanthine [periplasm]

152. Hypoxanthine Transport, periplasmatic
   Hypoxanthine [periplasm] <-> Hypoxanthine [cytosol]

153. proton diffusion extracellular to periplasm
   H+ [extracellular space] <-> H+ [periplasm]

154. L-isoleucine diffusion extracellular to periplasm
   L-isoleucine [extracellular space] <-> L-isoleucine [periplasm]

155. L-isoleucine reversible transport via proton symport, periplasmatic
   H+ [periplasm] + L-isoleucine [periplasm] <-> H+ [cytosol] + L-isoleucine [cytosol]

156. Indole diffusion extracellular to periplasm
   Indole [extracellular space] <-> Indole [periplasm]

157. Indole transport via proton symport, reversible, periplasmatic
   H+ [periplasm] + Indole [periplasm] <-> H+ [cytosol] + Indole [cytosol]

158. myo-inositol diffusion extracellular to periplasm
   myo-inositol [extracellular space] <-> myo-inositol [periplasm]

159. Transport of Inositol via Proton Symport, periplasmatic
   H+ [periplasm] + myo-inositol [periplasm] <-> H+ [cytosol] + myo-inositol [cytosol]

160. potassium diffusion extracellular to periplasm
   potassium [extracellular space] <-> potassium [periplasm]

161. potassium transport via uniport reversible (facilitated diffusion), periplasmatic
   potassium [periplasm] <-> potassium [cytosol]

162. potassium proton antiporter irreversible, periplasmatic
   H+ [periplasm] + potassium [cytosol] -> H+ [cytosol] + potassium [periplasm]

163. D-lactate diffusion extracellular to periplasm
   D-lactate [extracellular space] <-> D-lactate [periplasm]

164. D-Lactate Transport via Proton Symport, periplasmatic
   H+ [periplasm] + D-lactate [periplasm] <-> H+ [cytosol] + D-lactate [cytosol]

165. L-lactate diffusion extracellular to periplasm
   L-lactate [extracellular space] <-> L-lactate [periplasm]

166. L-Lactate Reversible Transport via Proton Symport, periplasmatic
   H+ [periplasm] + L-lactate [periplasm] <-> H+ [cytosol] + L-lactate [cytosol]

167. L-leucine diffusion extracellular to periplasm
   L-leucine [extracellular space] <-> L-leucine [periplasm]

168. L-leucine reversible transport via proton symport, periplasmatic
   H+ [periplasm] + L-leucine [periplasm] <-> H+ [cytosol] + L-leucine [cytosol]

169. Maltohexaose diffusion extracellular to periplasm
   Maltohexaose [extracellular space] <-> Maltohexaose [periplasm]

170. maltohexaose transport via ABC system, periplasmatic
   ATP [cytosol] + H2O [cytosol] + Maltohexaose [periplasm] -> ADP [cytosol] + H+ [cytosol] + Maltohexaose [cytosol] + phosphate [cytosol]

171. maltotriose diffusion extracellular to periplasm
   maltotriose [extracellular space] <-> maltotriose [periplasm]

172. Maltotriose transport via ABC system, periplasmatic, EC 3.6.3
   ATP [cytosol] + H2O [cytosol] + maltotriose [periplasm] -> ADP [cytosol] + H+ [cytosol] + maltotriose [cytosol] + phosphate [cytosol]

173. Maltose diffusion extracellular to periplasm
   Maltose [extracellular space] <-> Maltose [periplasm]

174. maltose transport via ABC system, periplasmatic, EC 3.6.3.19
   ATP [cytosol] + H2O [cytosol] + Maltose [periplasm] -> ADP [cytosol] + H+ [cytosol] + Maltose [cytosol] + phosphate [cytosol]

175. maltose transport via PEP:Pyr PTS, periplasmatic
   Maltose [periplasm] + Phosphoenolpyruvate [cytosol] -> Maltose 6-phosphate [cytosol] + Pyruvate [cytosol]

176. D-Mannose 6-phosphate diffusion extracellular to periplasm
   D-Mannose 6-phosphate [extracellular space] <-> D-Mannose 6-phosphate [periplasm]

177. Mannose-6-phosphate transport via phosphate antiport, periplasmatic
   D-Mannose 6-phosphate [periplasm] + 2 phosphate [cytosol] -> D-Mannose 6-phosphate [cytosol] + 2 phosphate [periplasm]

178. mannotriose (beta-1,4) diffusion extracellular to periplasm
   mannotriose (beta-1,4) [extracellular space] <-> mannotriose (beta-1,4) [periplasm]

179. mannotriose transport via ABC transporter, periplasmatic
   ATP [cytosol] + H2O [cytosol] + mannotriose (beta-1,4) [periplasm] -> ADP [cytosol] + H+ [cytosol] + mannotriose (beta-1,4) [cytosol] + phosphate [cytosol]

180. D-Mannose diffusion extracellular to periplasm
   D-Mannose [extracellular space] <-> D-Mannose [periplasm]

181. mannose transport via ABC transporter, periplasmatic
   ATP [cytosol] + H2O [cytosol] + D-Mannose [periplasm] -> ADP [cytosol] + H+ [cytosol] + D-Mannose [cytosol] + phosphate [cytosol]

182. D-mannose transport via PEP:Pyr PTS, periplasmatic
   D-Mannose [periplasm] + Phosphoenolpyruvate [cytosol] -> D-Mannose 6-phosphate [cytosol] + Pyruvate [cytosol]

183. Melibiose diffusion extracellular to periplasm
   Melibiose [extracellular space] <-> Melibiose [periplasm]

184. melibiose transport via ABC system (import), periplasmatic
   ATP [cytosol] + H2O [cytosol] + Melibiose [periplasm] -> ADP [cytosol] + H+ [cytosol] + Melibiose [cytosol] + phosphate [cytosol]

185. Melibiose transport in via symport, reversible, periplasmatic
   H+ [periplasm] + Melibiose [periplasm] <-> H+ [cytosol] + Melibiose [cytosol]

186. L-methionyl-L-alanine diffusion extracellular to periplasm
   L-methionyl-L-alanine [extracellular space] <-> L-methionyl-L-alanine [periplasm]

187. L-methionyl-L-alanine transport via ABC system, periplasmatic
   ATP [cytosol] + H2O [cytosol] + L-methionyl-L-alanine [periplasm] -> ADP [cytosol] + H+ [cytosol] + L-methionyl-L-alanine [cytosol] + phosphate [cytosol]

188. L-methionine-R-sulfoxide diffusion extracellular to periplasm
   L-methionine-R-sulfoxide [extracellular space] <-> L-methionine-R-sulfoxide [periplasm]

189. L-methionine R-oxide transport via ABC system, periplasmatic
   ATP [cytosol] + H2O [cytosol] + L-methionine-R-sulfoxide [periplasm] -> ADP [cytosol] + H+ [cytosol] + L-methionine-R-sulfoxide [cytosol] + phosphate [cytosol]

190. L-Methionine Sulfoxide diffusion extracellular to periplasm
   L-Methionine Sulfoxide [extracellular space] <-> L-Methionine Sulfoxide [periplasm]

191. L-methionine S-oxide transport via ABC system, periplasmatic
   ATP [cytosol] + H2O [cytosol] + L-Methionine Sulfoxide [periplasm] -> ADP [cytosol] + H+ [cytosol] + L-Methionine Sulfoxide [cytosol] + phosphate [cytosol]

192. D-Methionine diffusion extracellular to periplasm
   D-Methionine [extracellular space] <-> D-Methionine [periplasm]

193. D-methionine transport via ABC system, periplasmatic
   ATP [cytosol] + H2O [cytosol] + D-Methionine [periplasm] -> ADP [cytosol] + H+ [cytosol] + D-Methionine [cytosol] + phosphate [cytosol]

194. L-methionine diffusion extracellular to periplasm
   L-methionine [extracellular space] <-> L-methionine [periplasm]

195. L-methionine transport via ABC system, periplasmatic
   ATP [cytosol] + H2O [cytosol] + L-methionine [periplasm] -> ADP [cytosol] + H+ [cytosol] + L-methionine [cytosol] + phosphate [cytosol]

196. magnesium diffusion extracellular to periplasm
   magnesium [extracellular space] <-> magnesium [periplasm]

197. magnesium transport via ABC system, periplasmatic
   ATP [cytosol] + H2O [cytosol] + magnesium [periplasm] -> ADP [cytosol] + H+ [cytosol] + magnesium [cytosol] + phosphate [cytosol]

198. magnesium transport in/out via permease (no H+), periplasmatic
   magnesium [cytosol] <-> magnesium [periplasm]

199. Mn2+ diffusion extracellular to periplasm
   Mn2+ [extracellular space] <-> Mn2+ [periplasm]

200. manganese transport in via proton symport, periplasmatic
   H+ [periplasm] + Mn2+ [periplasm] -> H+ [cytosol] + Mn2+ [cytosol]

201. D-Mannitol diffusion extracellular to periplasm
   D-Mannitol [extracellular space] <-> D-Mannitol [periplasm]

202. mannitol transport via PEP:Pyr PTS, periplasmatic
   D-Mannitol [periplasm] + Phosphoenolpyruvate [cytosol] -> D-Mannitol 1-phosphate [cytosol] + Pyruvate [cytosol]

203. Sodium diffusion extracellular to periplasm
   Sodium [extracellular space] <-> Sodium [periplasm]

204. Sodium Proton Antiporter (H:Na Is 1:1), periplasmatic
   H+ [periplasm] + Sodium [cytosol] <-> H+ [cytosol] + Sodium [periplasm]

205. Transport of Ammonium ion, periplasmatic
   Ammonium [periplasm] <-> Ammonium [cytosol]

206. Ammonium diffusion extracellular to periplasm
   Ammonium [extracellular space] <-> Ammonium [periplasm]

207. NMN diffusion extracellular to periplasm
   NMN [extracellular space] <-> NMN [periplasm]

208. NMN permease, periplasmatic
   NMN [periplasm] -> NMN [cytosol]

209. O2 transport in via diffusion, periplasmatic
   O2 [periplasm] -> O2 [cytosol]

210. O2 diffusion extracellular to periplasm
   O2 [extracellular space] <-> O2 [periplasm]

211. octadecanoate (n-C18:0) diffusion extracellular to periplasm
   octadecanoate (n-C18:0) [extracellular space] <-> octadecanoate (n-C18:0) [periplasm]

212. Octadecanoate transport via proton symport, periplasmatic
   H+ [periplasm] + octadecanoate (n-C18:0) [periplasm] -> H+ [cytosol] + octadecanoate (n-C18:0) [cytosol]

213. Ornithine diffusion extracellular to periplasm
   Ornithine [extracellular space] <-> Ornithine [periplasm]

214. ornithine transport via ABC system, periplasmatic, EC 3.6.3.21
   ATP [cytosol] + H2O [cytosol] + Ornithine [periplasm] -> ADP [cytosol] + H+ [cytosol] + Ornithine [cytosol] + phosphate [cytosol]

215. putrescine/ornithine antiporter, periplasmatic
   Ornithine [cytosol] + Putrescine [periplasm] <-> Ornithine [periplasm] + Putrescine [cytosol]

216. Oxalate secretion by diffusion, periplasmatic
   oxalate(2-) [cytosol] -> oxalate(2-) [periplasm]

217. oxalate(2-) diffusion extracellular to periplasm
   oxalate(2-) [extracellular space] <-> oxalate(2-) [periplasm]

218. Lead diffusion extracellular to periplasm
   Lead [extracellular space] <-> Lead [periplasm]

219. Lead (Pb+2) ABC transporter, periplasmatic
   ATP [cytosol] + H2O [cytosol] + Lead [cytosol] -> ADP [cytosol] + H+ [cytosol] + Lead [periplasm] + phosphate [cytosol]

220. Protoheme diffusion extracellular to periplasm
   Protoheme [extracellular space] <-> Protoheme [periplasm]

221. Heme transport via ABC system, periplasmatic
   ATP [cytosol] + H2O [cytosol] + Protoheme [periplasm] -> ADP [cytosol] + H+ [cytosol] + Protoheme [cytosol] + phosphate [cytosol]

222. L-phenylalanine diffusion extracellular to periplasm
   L-phenylalanine [extracellular space] <-> L-phenylalanine [periplasm]

223. L-phenylalanine reversible transport via proton symport, periplasmatic
   H+ [periplasm] + L-phenylalanine [periplasm] <-> H+ [cytosol] + L-phenylalanine [cytosol]

224. phosphate transport via ABC system, periplasmatic
   ATP [cytosol] + H2O [cytosol] + phosphate [periplasm] -> ADP [cytosol] + H+ [cytosol] + 2 phosphate [cytosol]

225. PIt6b irreversible, periplasmatic
   H+ [periplasm] + phosphate [periplasm] -> H+ [cytosol] + phosphate [cytosol]

226. PIt7ir, periplasmatic
   3 Sodium [periplasm] + phosphate [periplasm] -> 3 Sodium [cytosol] + phosphate [cytosol]

227. hydrogenphosphate diffusion extracellular to periplasm
   phosphate [extracellular space] <-> phosphate [periplasm]

228. Propionate transport via proton symport reversible, periplasmatic
   H+ [cytosol] + Propionate [cytosol] <-> H+ [periplasm] + Propionate [periplasm]

229. propionate diffusion extracellular to periplasm
   Propionate [extracellular space] <-> Propionate [periplasm]

230. Diphosphate export via proton symport, periplasmatic
   H+ [cytosol] + Diphosphate [cytosol] -> H+ [periplasm] + Diphosphate [periplasm]

231. Diphosphate diffusion extracellular to periplasm
   Diphosphate [extracellular space] <-> Diphosphate [periplasm]

232. Phenylpropanoate diffusion extracellular to periplasm
   Phenylpropanoate [extracellular space] <-> Phenylpropanoate [periplasm]

233. 3-phenylpropionate transport via proton symport, reversible, periplasmatic
   H+ [periplasm] + Phenylpropanoate [periplasm] <-> H+ [cytosol] + Phenylpropanoate [cytosol]

234. L-proline diffusion extracellular to periplasm
   L-proline [extracellular space] <-> L-proline [periplasm]

235. L-proline transport via ABC system, periplasmatic
   ATP [cytosol] + H2O [cytosol] + L-proline [periplasm] -> ADP [cytosol] + H+ [cytosol] + phosphate [cytosol] + L-proline [cytosol]

236. L-Proline Reversible Transport via Proton Symport, periplasmatic
   H+ [periplasm] + L-proline [periplasm] <-> H+ [cytosol] + L-proline [cytosol]

237. Na+/Proline-L Symporter, periplasmatic
   Sodium [periplasm] + L-proline [periplasm] -> Sodium [cytosol] + L-proline [cytosol]

238. Putrescine diffusion extracellular to periplasm
   Putrescine [extracellular space] <-> Putrescine [periplasm]

239. Putrescine-ABC transport, periplasmatic, EC 3.6.3.31
   ATP [cytosol] + H2O [cytosol] + Putrescine [periplasm] -> ADP [cytosol] + H+ [cytosol] + phosphate [cytosol] + Putrescine [cytosol]

240. putrescine transport in via proton symport, periplasmatic
   H+ [periplasm] + Putrescine [periplasm] -> H+ [cytosol] + Putrescine [cytosol]

241. pyruvate diffusion extracellular to periplasm
   Pyruvate [extracellular space] <-> Pyruvate [periplasm]

242. Riboflavin diffusion extracellular to periplasm
   Riboflavin [extracellular space] <-> Riboflavin [periplasm]

243. riboflavin transport in via proton symport reversible, periplasmatic
   H+ [periplasm] + Riboflavin [periplasm] <-> H+ [cytosol] + Riboflavin [cytosol]

244. D-ribose diffusion extracellular to periplasm
   D-ribose [extracellular space] <-> D-ribose [periplasm]

245. D-ribose transport via ABC system, periplasmatic, EC 3.6.3.17
   ATP [cytosol] + H2O [cytosol] + D-ribose [periplasm] -> ADP [cytosol] + H+ [cytosol] + phosphate [cytosol] + D-ribose [cytosol]

246. D-ribose transport out via ABC system, periplasmatic
   ATP [cytosol] + H2O [cytosol] + D-ribose [cytosol] -> ADP [cytosol] + H+ [cytosol] + phosphate [cytosol] + D-ribose [periplasm]

247. Salicin diffusion extracellular to periplasm
   Salicin [extracellular space] <-> Salicin [periplasm]

248. salicin transport via PEP:Pyr PTS, periplasmatic
   Phosphoenolpyruvate [cytosol] + Salicin [periplasm] -> Pyruvate [cytosol] + Salicin 6-phosphate [cytosol]

249. D-glucitol diffusion extracellular to periplasm
   D-glucitol [extracellular space] <-> D-glucitol [periplasm]

250. D sorbitol transport via PEPPyr PTS, periplasmatic
   Phosphoenolpyruvate [cytosol] + D-glucitol [periplasm] -> Pyruvate [cytosol] + D-Sorbitol 6-phosphate [cytosol]

251. L-serine diffusion extracellular to periplasm
   L-serine [extracellular space] <-> L-serine [periplasm]

252. L-serine reversible transport via proton symport, periplasmatic
   H+ [periplasm] + L-serine [periplasm] <-> H+ [cytosol] + L-serine [cytosol]

253. Siroheme diffusion extracellular to periplasm
   Siroheme [extracellular space] <-> Siroheme [periplasm]

254. Siroheme transport via ABC system, periplasmatic
   ATP [cytosol] + H2O [cytosol] + Siroheme [periplasm] -> ADP [cytosol] + H+ [cytosol] + phosphate [cytosol] + Siroheme [cytosol]

255. sulfate diffusion extracellular to periplasm
   sulfate [extracellular space] <-> sulfate [periplasm]

256. sulfate transport in via proton symport, periplasmatic
   H+ [periplasm] + sulfate [periplasm] <-> H+ [cytosol] + sulfate [cytosol]

257. sulfate transport via ABC system, periplasmatic, EC 3.6.3.25
   ATP [cytosol] + H2O [cytosol] + sulfate [periplasm] -> ADP [cytosol] + H+ [cytosol] + phosphate [cytosol] + sulfate [cytosol]

258. Spermidine diffusion extracellular to periplasm
   Spermidine [extracellular space] <-> Spermidine [periplasm]

259. spermidine transport via ABC system, periplasmatic, EC 3.6.3.31
   ATP [cytosol] + H2O [cytosol] + Spermidine [periplasm] -> ADP [cytosol] + H+ [cytosol] + phosphate [cytosol] + Spermidine [cytosol]

260. Stachyose diffusion extracellular to periplasm
   Stachyose [extracellular space] <-> Stachyose [periplasm]

261. stachyose transport via ABC system (import), periplasmatic
   ATP [cytosol] + H2O [cytosol] + Stachyose [periplasm] -> ADP [cytosol] + H+ [cytosol] + phosphate [cytosol] + Stachyose [cytosol]

262. Succinate diffusion extracellular to periplasm
   Succinate [extracellular space] <-> Succinate [periplasm]

263. succinate transport via proton symport, periplasmatic
   H+ [periplasm] + Succinate [periplasm] <-> H+ [cytosol] + Succinate [cytosol]

264. Sucrose diffusion extracellular to periplasm
   Sucrose [extracellular space] <-> Sucrose [periplasm]

265. sucrose transport via PEP:Pyr PTS, periplasmatic
   Phosphoenolpyruvate [cytosol] + Sucrose [periplasm] -> Pyruvate [cytosol] + Sucrose 6-phosphate [cytosol]

266. Taurine diffusion extracellular to periplasm
   Taurine [extracellular space] <-> Taurine [periplasm]

267. Taurocholate diffusion extracellular to periplasm
   taurocholate [extracellular space] <-> taurocholate [periplasm]

268. taurochenodeoxycholate diffusion extracellular to periplasm
   taurochenodeoxycholate [extracellular space] <-> taurochenodeoxycholate [periplasm]

269. Thiamin diffusion extracellular to periplasm
   Thiamin [extracellular space] <-> Thiamin [periplasm]

270. thiamine transport via ABC system, periplasmatic
   ATP [cytosol] + H2O [cytosol] + Thiamin [periplasm] -> ADP [cytosol] + H+ [cytosol] + phosphate [cytosol] + Thiamin [cytosol]

271. Trimethylamine N-oxide diffusion extracellular to periplasm
   Trimethylamine N-oxide [extracellular space] <-> Trimethylamine N-oxide [periplasm]

272. trimethylamine diffusion extracellular to periplasm
   trimethylamine [extracellular space] <-> trimethylamine [periplasm]

273. Trehalose diffusion extracellular to periplasm
   Trehalose [extracellular space] <-> Trehalose [periplasm]

274. trehalose transport via PEP:Pyr PTS, periplasmatic, EC 2.7.1.69
   Phosphoenolpyruvate [cytosol] + Trehalose [periplasm] -> Pyruvate [cytosol] + alpha,alpha-Trehalose 6-phosphate [cytosol]

275. L-tryptophan diffusion extracellular to periplasm
   L-tryptophan [extracellular space] <-> L-tryptophan [periplasm]

276. L-tryptophan reversible transport via proton symport, periplasmatic
   H+ [periplasm] + L-tryptophan [periplasm] <-> H+ [cytosol] + L-tryptophan [cytosol]

277. tetradecanoate (n-C14:0) diffusion extracellular to periplasm
   tetradecanoate (n-C14:0) [extracellular space] <-> tetradecanoate (n-C14:0) [periplasm]

278. Tetradecanoate transport via proton symport, periplasmatic
   H+ [periplasm] + tetradecanoate (n-C14:0) [periplasm] -> H+ [cytosol] + tetradecanoate (n-C14:0) [cytosol]

279. L-tyrosine diffusion extracellular to periplasm
   L-tyrosine [extracellular space] <-> L-tyrosine [periplasm]

280. L-tyrosine reversible transport via proton symport, periplasmatic
   H+ [periplasm] + L-tyrosine [periplasm] <-> H+ [cytosol] + L-tyrosine [cytosol]

281. uracil diffusion extracellular to periplasm
   uracil [extracellular space] <-> uracil [periplasm]

282. uracil transport in via proton symport, periplasmatic
   H+ [periplasm] + uracil [periplasm] -> H+ [cytosol] + uracil [cytosol]

283. L-valine diffusion extracellular to periplasm
   L-valine [extracellular space] <-> L-valine [periplasm]

284. L-valine reversible transport via proton symport, periplasmatic
   H+ [periplasm] + L-valine [periplasm] <-> H+ [cytosol] + L-valine [cytosol]

285. Xanthine diffusion extracellular to periplasm
   Xanthine [extracellular space] <-> Xanthine [periplasm]

286. xanthine transport in via proton symport, periplasmatic
   H+ [periplasm] + Xanthine [periplasm] -> H+ [cytosol] + Xanthine [cytosol]

287. Zinc diffusion extracellular to periplasm
   Zinc [extracellular space] <-> Zinc [periplasm]

288. zinc transport via ABC system, periplasmatic, EC 3.6.3.5
   ATP [cytosol] + H2O [cytosol] + Zinc [periplasm] -> ADP [cytosol] + H+ [cytosol] + phosphate [cytosol] + Zinc [cytosol]